Organism: Salinicoccus hispanicus. Proteins placed by automatic annotation (unreviewed entries).

Member: phosphatidylglycerol--prolipoprotein diacylglyceryl transferase (EC 2.5.1.145). Genes: lgt (GQ671_05620, A0A6N8TXW1)
  L-cysteinyl-[prolipoprotein] + a 1,2-diacyl-sn-glycero-3-phospho-(1'-sn-glycerol) = an S-1,2-diacyl-sn-glyceryl-L-cysteinyl-[prolipoprotein] + sn-glycerol 1-phosphate + H(+) [RHEA:56712]

Pathway: lipoprotein biosynthesis (diacylglyceryl transfer) (protein modification) in Salinicoccus hispanicus.
